A KEGG organism pathway
Organism: Actinidia eriantha (wild kiwifruit) (Eukaryotes > Plants > Eudicots > Actinidiaceae)
Genes are placed on KEGG's reference pathway by orthology. The organism may not use every step.

Genes
130779688: dynamin-2A-like [K01528; EC 3.6.5.5]
130786213: dynamin-2A-like [K01528; EC 3.6.5.5]
130750150: rac-like GTP-binding protein 3 [K04392]
130753667: rac-like GTP-binding protein RAC1 [K04392]
130757268: rac-like GTP-binding protein ARAC7 [K04392]
130757817: LOW QUALITY PROTEIN: rac-like GTP-binding protein RAC1 [K04392]
130757954: uncharacterized protein LOC130757954 [K04392]
130758601: rac-like GTP-binding protein RHO1 [K04392]
130760951: LOW QUALITY PROTEIN: rac-like GTP-binding protein RAC2 [K04392]
130767849: rac-like GTP-binding protein 3 [K04392]
130773887: rac-like GTP-binding protein RAC13 [K04392]
130776047: rac-like GTP-binding protein 5 [K04392]
130778097: rac-like GTP-binding protein RHO1 [K04392]
130780148: rac-like GTP-binding protein 5 [K04392]
130782352: rac-like GTP-binding protein RAC2 [K04392]
130784190: rac-like GTP-binding protein RHO1 [K04392]
130785376: rac-like GTP-binding protein 5 [K04392]
130785468: LOW QUALITY PROTEIN: rac-like GTP-binding protein ARAC7 [K04392]
130790438: rac-like GTP-binding protein RAC2 [K04392]
130794680: rac-like GTP-binding protein RAC2 [K04392]
130795811: rac-like GTP-binding protein RAC13 [K04392]
130792594: clathrin heavy chain 1-like [K04646]
130777837: actin related protein 2/3 complex, subunit 5 [K05754]
130751753: actin-related protein 2/3 complex subunit 1A-like [K05757]
DIS2 (130793529): actin-related protein 2/3 complex subunit 2A isoform X1 [K05758]
130761871: mitotic spindle assembly checkpoint protein MAD2B [K13728]
ARP2 (130755036): actin-related protein 2 [K17260]

Name of this pathway: Bacterial invasion of epithelial cells - Actinidia eriantha (wild kiwifruit)
KEGG pathway aew05100
Class: Human Diseases > Infectious disease: bacterial

Many pathogenic bacteria can invade phagocytic and non-phagocytic cells and colonize them intracellularly, then become disseminated to other cells. Invasive bacteria induce their own uptake by non-phagocytic host cells (e.g. epithelial cells) using two mechanisms referred to as zipper model and trigger model. Listeria, Staphylococcus, Streptococcus, and Yersinia are examples of bacteria that enter using the zipper model. These bacteria express proteins on their surfaces that interact with cellular receptors, initiating signalling cascades that result in close apposition of the cellular membrane around the entering bacteria. Shigella and Salmonella are the examples of bacteria entering cells using the trigger model. These bacteria use type III secretion systems to inject protein effectors that interact with the actin cytoskeleton.
